Organism: Chlamydomonas reinhardtii
Source: MapMan bin assignment (MapMan 3, JGI v5.5)

Sulfur-containing (1):
- CHLRE_02g081400v5 (uncharacterized protein)

MapMan bin: Co-factor and vitamine metabolism > pantothenate > branched-chain amino acid aminotransferase;secondary metabolism
Parent bin: Co-factor and vitamine metabolism > pantothenate
Child terms with annotated genes: Co-factor and vitamine metabolism > pantothenate > branched-chain amino acid aminotransferase;secondary metabolism > sulfur-containing (1)
